Focal adhesion - Phascolarctos cinereus (koala)
KEGG pathway pcw04510
Organism: Phascolarctos cinereus (koala) (Eukaryotes > Animals > Mammals > other Metatheria)
Derived from the reference map by orthology, which does not show that the pathway is active here.
Class: Cellular Processes > Cellular community - eukaryotes

Cell-matrix adhesions play essential roles in important biological processes including cell motility, cell proliferation, cell differentiation, regulation of gene expression and cell survival. At the cell-extracellular matrix contact points, specialized structures are formed and termed focal adhesions, where bundles of actin filaments are anchored to transmembrane receptors of the integrin family through a multi-molecular complex of junctional plaque proteins. Some of the constituents of focal adhesions participate in the structural link between membrane receptors and the actin cytoskeleton, while others are signalling molecules, including different protein kinases and phosphatases, their substrates, and various adapter proteins. Integrin signaling is dependent upon the non-receptor tyrosine kinase activities of the FAK and src proteins as well as the adaptor protein functions of FAK, src and Shc to initiate downstream signaling events. These signalling events culminate in reorganization of the actin cytoskeleton; a prerequisite for changes in cell shape and motility, and gene expression. Similar morphological alterations and modulation of gene expression are initiated by the binding of growth factors to their respective receptors, emphasizing the considerable crosstalk between adhesion- and growth factor-mediated signalling.

[Interactions and regulation (reference wiring, genes placed by orthology)]
* VWF group (VWF, THBS1, THBS2, THBS3, THBS4, COMP, LAMC1, LAMB1, LAMA1, LAMA2, FN1, COL1A1, COL1A2, COL2A1, COL4A5, COL4A2, COL4A1, COL4A3, COL4A4, COL6A3, COL6A2, COL6A1, COL6A5, COL6A6, COL9A3, COL9A2, COL9A1, LAMA3, LAMA5, LAMA4, LAMB2, LAMB3, LAMB4, LAMC2, LAMC3, CHAD, RELN, SPP1, VTN, TNR, TNN, TNXB, TNC, IBSP, LOC110209064, LOC110216959) activates the complex of ITGB1 group (ITGB1, ITGB3, ITGB4, ITGB5, ITGB6, ITGB7, ITGB8) + ITGA2B group (ITGA2B, ITGA1, ITGA2, ITGA3, ITGA4, ITGA5, ITGA6, ITGAV, ITGA7, ITGA8, ITGA9, ITGA10, ITGA11).
* FLNA/FLNB binds the complex of ITGB1 group + ITGA2B group.
* ZYX binds ACTN4/ACTN1 and ACTG1 group (ACTG1, ACTB, 110205635 [ACTB_G1], 110214034 [ACTB_G1]).
* ACTN4/ACTN1 binds the complex of ITGB1 group + ITGA2B group.
* VASP binds the complex of ITGB1 group + ITGA2B group and ACTG1 group.
* EMP2 binds ITGB1 group.
* ITGB1 group binds CAV1/CAV2/CAV3 and PRKCA/PRKCB/PRKCG.
* ITGB1 group activates SRC and PTK2.
* CAV1/CAV2/CAV3 activates FYN.
* FYN activates SHC1 group (SHC1, SHC2, SHC3, SHC4, 110198538 [SHC1]) by phosphorylation.
* SHC1 group activates GRB2.
* GRB2 activates SOS1/SOS2.
* SOS1/SOS2 activates HRAS.
* HRAS activates PIK3CD group (PIK3CD, PIK3CA, PIK3CB, PIK3R3, PIK3R1, PIK3R2) and RAF1.
* PIK3CD group is linked to ILK, PDPK1, AKT2/AKT1/AKT3 and VAV1/VAV2/VAV3 via Phosphatidylinositol-3,4,5-trisphosphate.
* PDPK1 phosphorylates AKT2/AKT1/AKT3.
* AKT2/AKT1/AKT3 inhibits GSK3B by phosphorylation.
* GSK3B inhibits CTNNB1 by phosphorylation.
* CTNNB1 induces expression of CCND1/CCND2/CCND3.
* ILK binds PXN.
* ILK phosphorylates AKT2/AKT1/AKT3.
* PXN binds the complex of ITGB1 group + ITGA2B group, VCL and PARVB/PARVG/PARVA.
* PXN acts indirectly on ACTG1 group.
* PARVB/PARVG/PARVA binds the complex of ITGB1 group + ITGA2B group, ILK and ACTG1 group.
* VCL binds ACTN4/ACTN1, TLN2/TLN1 and ACTG1 group.
* TLN2/TLN1 binds the complex of ITGB1 group + ITGA2B group.
* VAV1/VAV2/VAV3 activates RAC1/RAC2/RAC3.
* RAC1/RAC2/RAC3 activates PAK1 group (PAK1, PAK2, PAK3, PAK4, PAK5, PAK6, 110210302 [PAK5]).
* RAC1/RAC2/RAC3 acts indirectly on MAPK10/MAPK8/MAPK9 (phosphorylation).
* RAC1/RAC2/RAC3 indirectly activates ACTG1 group.
* PAK1 group phosphorylates RAF1 and MAP2K1.
* PAK1 group inhibits MYLK4/MYLK3/MYLK by phosphorylation.
* MYLK4/MYLK3/MYLK activates MYL2 group (MYL2, MYL5, MYL7, MYL9, MYL10, MYL12B, MYL11, LOC110197071) by phosphorylation.
* MYL2 group activates ACTG1 group.
* RAF1 phosphorylates MAP2K1.
* RAF1 inhibits BAD by phosphorylation.
* MAP2K1 phosphorylates MAPK1/MAPK3.
* MAP2K1 inhibits BAD by phosphorylation.
* MAPK1/MAPK3 phosphorylates ELK1 and BCL2.
* ELK1 induces expression of CCND1/CCND2/CCND3 and XIAP/110215022 [BIRC2_3]/110215023 [BIRC2_3].
* MAPK10/MAPK8/MAPK9 phosphorylates JUN.
* JUN induces expression of CCND1/CCND2/CCND3.
* PRKCA/PRKCB/PRKCG activates PTK2 by phosphorylation.
* PTK2 activates PIK3CD group and GRB2.
* PTK2 phosphorylates SRC, RASGRF1 and BCAR1.
* PTK2 activates SHC1 group and PXN by phosphorylation.
* PTK2 acts indirectly on CAPN2.
* RASGRF1 activates RHOA/110209670 [RHOA].
* RHOA/110209670 [RHOA] activates DIAPH1, ROCK1/ROCK2 and PIP5K1C/PIP5K1B/110216678 [PIP5K].
* ROCK1/ROCK2 phosphorylates MYL2 group.
* ROCK1/ROCK2 inhibits PPP1CA group (PPP1CA, PPP1CC, PPP1CB, PPP1R12A, PPP1R12B, PPP1R12C) by phosphorylation.
* PPP1CA group inhibits MYL2 group by dephosphorylation.
* DIAPH1 acts indirectly on ACTG1 group.
* PIP5K1C/PIP5K1B/110216678 [PIP5K] is linked to VCL and ACTG1 group via 1-Phosphatidyl-D-myo-inositol 4,5-bisphosphate.
* SRC phosphorylates ARHGAP35/ARHGAP5.
* ARHGAP35/ARHGAP5 inhibits RHOA/110209670 [RHOA].
* CAPN2 inhibits TLN2/TLN1.
* BCAR1 activates CRKL/CRK.
* CRKL/CRK activates DOCK1, RAPGEF1 and PXN.
* RAPGEF1 activates RAP1A/RAP1B.
* RAP1A/RAP1B activates MAPK10/MAPK8/MAPK9 and BRAF.
* BRAF phosphorylates MAP2K1.
* DOCK1 activates RAC1/RAC2/RAC3.
* PTEN inhibits PTK2 by dephosphorylation.
* PTEN inhibits Phosphatidylinositol-3,4,5-trisphosphate by dephosphorylation.
* Phosphatidylinositol-3,4,5-trisphosphate activates ILK, PDPK1 and AKT2/AKT1/AKT3.
* CDC42 activates PAK1 group.
* CDC42 indirectly activates ACTG1 group and RAC1/RAC2/RAC3.
* EGF group (EGF, PDGFA, PDGFB, VEGFA, VEGFB, PGF, VEGFC, VEGFD, PDGFC, PDGFD, IGF1, HGF) activates EGFR group (EGFR, PDGFRA, ERBB2, IGF1R, PDGFRB, FLT1, FLT4, KDR, MET, 110203184 [FLT1]).
* EGFR group activates SHC1 group, PTK2 and PIK3CD group.
* EMP1 binds EGFR group.

[Genes]
* VTN (110192294): vitronectin [K06251]
* BCAR1 (110192462): LOW QUALITY PROTEIN: breast cancer anti-estrogen resistance protein 1 [K05726]
* IGF1R (110192705): insulin-like growth factor 1 receptor [K05087; EC 2.7.10.1]
* PDGFRB (110192821): platelet-derived growth factor receptor beta isoform X1 [K05089; EC 2.7.10.1]
* RAC1 (110193513): ras-related C3 botulinum toxin substrate 1 isoform X1 [K04392]
* RASGRF1 (110193669): ras-specific guanine nucleotide-releasing factor 1 [K04349]
* ITGA5 (110194038): integrin alpha-5 [K06484]
* ITGB7 (110194074): LOW QUALITY PROTEIN: integrin beta-7 [K06590]
* PTK2 (110194600): focal adhesion kinase 1 isoform X1 [K05725; EC 2.7.10.2]
* COL4A5 (110194741): collagen alpha-5(IV) chain [K06237]
* BAD (110195467): bcl2-associated agonist of cell death isoform X1 [K02158]
* PPP1CA (110195486): serine/threonine-protein phosphatase PP1-alpha catalytic subunit [K06269; EC 3.1.3.16]
* VEGFB (110195533): vascular endothelial growth factor B isoform X1 [K16858]
* TLN2 (110195740): LOW QUALITY PROTEIN: talin-2 [K06271]
* LAMA3 (110195785): laminin subunit alpha-3 isoform X1 [K06240]
* FLNB (110195967): filamin-B isoform X1 [K27392]
* PIP5K1C (110196103): phosphatidylinositol 4-phosphate 5-kinase type-1 gamma isoform X1 [K00889; EC 2.7.1.68]
* COL4A2 (110196697): collagen alpha-2(IV) chain [K06237]
* COL4A1 (110196698): collagen alpha-1(IV) chain [K06237]
* MYLK4 (110196726): myosin light chain kinase family member 4 isoform X1 [K00907; EC 2.7.11.18]
* PPP1CC (110196829): serine/threonine-protein phosphatase PP1-gamma catalytic subunit [K06269; EC 3.1.3.16]
* MYL2 (110196868): myosin regulatory light chain 2, ventricular/cardiac muscle isoform [K10351]
* TNR (110196970): tenascin-R isoform X1 [K06252]
* TNN (110197010): tenascin-N isoform X1 [K06252]
* ROCK1 (110197059): rho-associated protein kinase 1 isoform X1 [K04514; EC 2.7.11.39]
* LOC110197071 (110197071): myosin regulatory light chain 12B-like [K12757]
* MYL12B (110197087): myosin regulatory light chain 12B [K12757]
* CCND1 (110197171): G1/S-specific cyclin-D1 [K04503]
* COL4A3 (110197222): LOW QUALITY PROTEIN: collagen alpha-3(IV) chain [K06237]
* VAV1 (110197377): proto-oncogene vav isoform X1 [K05730]
* THBS2 (110197976): LOW QUALITY PROTEIN: thrombospondin-2 [K04659]
* COL6A3 (110198108): collagen alpha-3(VI) chain isoform X1 [K06238]
* EMP2 (110198318): epithelial membrane protein 2 [K26256]
* CHAD (110198393): chondroadherin [K06248]
* 110198538: SHC-transforming protein 1 [K06279]
* COL6A2 (110198828): collagen alpha-2(VI) chain isoform X1 [K06238]
* COL6A1 (110198842): collagen alpha-1(VI) chain [K06238]
* RAPGEF1 (110198895): rap guanine nucleotide exchange factor 1 isoform X1 [K06277]
* LAMC3 (110198932): laminin subunit gamma-3 [K06247]
* DOCK1 (110198948): dedicator of cytokinesis protein 1 isoform X1 [K13708]
* CAV3 (110199079): caveolin-3 [K12959]
* TNXB (110199313): tenascin-X isoform X1 [K06252]
* PIK3CD (110199476): phosphatidylinositol 4,5-bisphosphate 3-kinase catalytic subunit delta isoform [K00922; EC 2.7.1.153]
* PTEN (110199935): phosphatidylinositol 3,4,5-trisphosphate 3-phosphatase and dual-specificity protein phosphatase PTEN [K01110; EC 3.1.3.16, 3.1.3.48, 3.1.3.67]
* LAMA1 (110199966): LOW QUALITY PROTEIN: laminin subunit alpha-1 [K05637]
* KDR (110200147): LOW QUALITY PROTEIN: vascular endothelial growth factor receptor 2 [K05098; EC 2.7.10.1]
* PDGFRA (110200158): platelet-derived growth factor receptor alpha [K04363; EC 2.7.10.1]
* COL4A4 (110200243): collagen alpha-4(IV) chain [K06237]
* FLNA (110200343): filamin-A isoform X1 [K04437]
* ILK (110200481): integrin-linked protein kinase [K06272; EC 2.7.11.1]
* XIAP (110200954): E3 ubiquitin-protein ligase XIAP [K04725; EC 2.3.2.27]
* ELK1 (110201031): ETS domain-containing protein Elk-1 isoform X1 [K04375]
* VEGFA (110201281): vascular endothelial growth factor A [K05448]
* SOS1 (110201388): LOW QUALITY PROTEIN: son of sevenless homolog 1 [K03099]
* TLN1 (110201423): LOW QUALITY PROTEIN: talin-1 [K06271]
* SHC4 (110201503): SHC-transforming protein 4 isoform X1 [K17449]
* COL2A1 (110201505): collagen alpha-1(II) chain [K19719]
* PDGFA (110201572): platelet-derived growth factor subunit A isoform X1 [K04359]
* ITGAV (110201716): integrin alpha-V [K06487]
* PAK4 (110202246): LOW QUALITY PROTEIN: serine/threonine-protein kinase PAK 4 [K05734; EC 2.7.11.1]
* ACTN4 (110202355): alpha-actinin-4 isoform X1 [K05699]
* ARHGAP35 (110202375): rho GTPase-activating protein 35 [K05732]
* AKT2 (110202713): RAC-beta serine/threonine-protein kinase [K04456; EC 2.7.11.1]
* THBS1 (110202873): thrombospondin-1 [K16857]
* CAV2 (110202942): caveolin-2 [K12958]
* CAV1 (110202945): caveolin-1 isoform X1 [K06278]
* MET (110202946): hepatocyte growth factor receptor [K05099; EC 2.7.10.1]
* HRAS (110202954): GTPase HRas isoform X1 [K02833]
* AKT1 (110203042): LOW QUALITY PROTEIN: RAC-alpha serine/threonine-protein kinase [K04456; EC 2.7.11.1]
* ITGA9 (110203090): integrin alpha-9 [K06585]
* 110203184: FMS-like tyrosine kinase 1 [K05096; EC 2.7.10.1]
* CCND3 (110203289): G1/S-specific cyclin-D3 isoform X1 [K10152]
* VASP (110203322): vasodilator-stimulated phosphoprotein isoform X1 [K06274]
* PAK3 (110203451): serine/threonine-protein kinase PAK 3 [K05733; EC 2.7.11.1]
* PIK3CA (110204454): phosphatidylinositol 4,5-bisphosphate 3-kinase catalytic subunit alpha isoform [K00922; EC 2.7.1.153]
* RAF1 (110204892): RAF proto-oncogene serine/threonine-protein kinase isoform X1 [K04366; EC 2.7.11.1]
* EGFR (110204990): epidermal growth factor receptor isoform X1 [K04361; EC 2.7.10.1]
* LAMA5 (110205178): LOW QUALITY PROTEIN: laminin subunit alpha-5 [K06240]
* COL9A3 (110205189): collagen alpha-3(IX) chain isoform X1 [K08131]
* VAV2 (110205369): guanine nucleotide exchange factor VAV2 isoform X1 [K05730]
* AKT3 (110205475): RAC-gamma serine/threonine-protein kinase isoform X1 [K04456; EC 2.7.11.1]
* CAPN2 (110205536): calpain-2 catalytic subunit [K03853; EC 3.4.22.53]
* 110205635: actin, cytoplasmic 1-like [K05692]
* IGF1 (110205653): insulin-like growth factor I isoform X1 [K05459]
* ITGA11 (110205706): integrin alpha-11 isoform X1 [K06587]
* RAC2 (110205748): ras-related C3 botulinum toxin substrate 2 [K07860]
* PDGFB (110205795): platelet-derived growth factor subunit B isoform X1 [K17386]
* PARVB (110205896): beta-parvin isoform X1 [K06275]
* PARVG (110205897): gamma-parvin isoform X1 [K06275]
* MAP2K1 (110205943): dual specificity mitogen-activated protein kinase kinase 1 [K04368; EC 2.7.12.2]
* CDC42 (110206033): cell division control protein 42 homolog isoform X1 [K04393]
* COL9A2 (110206299): collagen alpha-2(IX) chain [K08131]
* MYL7 (110206410): myosin regulatory light chain 2, atrial isoform [K12754]
* PPP1CB (110206445): serine/threonine-protein phosphatase PP1-beta catalytic subunit [K06269; EC 3.1.3.16]
* LAMC1 (110206842): laminin subunit gamma-1 [K05635]
* LAMC2 (110206843): laminin subunit gamma-2 [K06246]
* LAMB4 (110206931): LOW QUALITY PROTEIN: laminin subunit beta-4 [K06245]
* HGF (110206952): hepatocyte growth factor isoform X1 [K05460]
* RELN (110206985): reelin isoform X1 [K06249; EC 3.4.21.-]
* LAMB1 (110207016): laminin subunit beta-1 [K05636]
* MYLK3 (110207445): myosin light chain kinase 3 isoform X1 [K00907; EC 2.7.11.18]
* ROCK2 (110207655): rho-associated protein kinase 2 isoform X1 [K17388; EC 2.7.11.39]
* PAK5 (110208060): LOW QUALITY PROTEIN: serine/threonine-protein kinase PAK 5 [K05736; EC 2.7.11.1]
* GSK3B (110208073): glycogen synthase kinase-3 beta isoform X1 [K03083; EC 2.7.11.26]
* MYLK (110208127): myosin light chain kinase, smooth muscle isoform X1 [K00907; EC 2.7.11.18]
* ITGB5 (110208137): integrin beta-5 [K06588]
* PAK2 (110208178): serine/threonine-protein kinase PAK 2 isoform X1 [K04410; EC 2.7.11.1]
* PIK3CB (110208219): phosphatidylinositol 4,5-bisphosphate 3-kinase catalytic subunit beta isoform isoform X1 [K00922; EC 2.7.1.153]
* PGF (110208321): placenta growth factor [K16859]
* LAMA2 (110208858): laminin subunit alpha-2 isoform X1 [K05637]
* LOC110209064 (110209064): collagen alpha-4(VI) chain-like [K06238]
* COL6A5 (110209065): LOW QUALITY PROTEIN: collagen alpha-5(VI) chain [K06238]
* COL6A6 (110209067): collagen alpha-6(VI) chain isoform X1 [K06238]
* CTNNB1 (110209121): LOW QUALITY PROTEIN: catenin beta-1 [K02105]
* ITGA8 (110209198): integrin alpha-8 isoform X1 [K06584]
* PIK3R3 (110209293): phosphatidylinositol 3-kinase regulatory subunit gamma [K02649]
* 110209670: transforming protein RhoA-like isoform X1 [K04513]
* MAPK10 (110209710): mitogen-activated protein kinase 10 isoform X1 [K04440; EC 2.7.11.24]
* SPP1 (110209849): osteopontin [K06250]
* IBSP (110209873): bone sialoprotein 2 [K06253]
* 110210302: p21-activated kinase 5 [K05736; EC 2.7.11.1]
* PAK1 (110210535): LOW QUALITY PROTEIN: serine/threonine-protein kinase PAK 1 [K04409; EC 2.7.11.1]
* ITGA7 (110210894): LOW QUALITY PROTEIN: integrin alpha-7 [K06583]
* RAP1B (110211041): ras-related protein Rap-1b [K07836]
* ITGB1 (110211245): integrin beta-1 isoform X1 [K05719]
* TNC (110211363): LOW QUALITY PROTEIN: tenascin [K06252]
* SRC (110211455): proto-oncogene tyrosine-protein kinase Src isoform X1 [K05704; EC 2.7.10.2]
* ITGA6 (110211575): integrin alpha-6 isoform X1 [K06485]
* SOS2 (110211774): son of sevenless homolog 2 [K03099]
* THBS3 (110211956): thrombospondin-3 isoform X1 [K04659]
* SHC1 (110211965): SHC-transforming protein 1 isoform X1 [K06279]
* JUN (110212948): transcription factor AP-1 [K04448]
* ITGB8 (110213049): integrin beta-8 isoform X1 [K06591]
* PPP1R12A (110213174): protein phosphatase 1 regulatory subunit 12A isoform X1 [K06270]
* PDGFC (110213688): platelet-derived growth factor C [K05450]
* VWF (110213728): von Willebrand factor [K03900]
* 110214034: LOW QUALITY PROTEIN: actin, cytoplasmic type 5-like [K05692]
* PRKCB (110214622): protein kinase C beta type isoform X1 [K19662; EC 2.7.11.13]
* BCL2 (110214751): LOW QUALITY PROTEIN: apoptosis regulator Bcl-2 [K02161]
* PDGFD (110214961): platelet-derived growth factor D isoform X1 [K05450]
* 110215022: baculoviral IAP repeat-containing protein 2/3 [K16060]
* 110215023: baculoviral IAP repeat-containing protein 2/3 [K16060]
* MAPK1 (110215167): LOW QUALITY PROTEIN: mitogen-activated protein kinase 1 [K04371; EC 2.7.11.24]
* CRKL (110215191): crk-like protein [K04438]
* ITGA1 (110215414): integrin alpha-1 isoform X1 [K06480]
* ITGA2 (110215432): integrin alpha-2 isoform X1 [K06481]
* MAPK8 (110215514): mitogen-activated protein kinase 8 isoform X1 [K04440; EC 2.7.11.24]
* FLT1 (110215551): LOW QUALITY PROTEIN: vascular endothelial growth factor receptor 1 [K05096; EC 2.7.10.1]
* ERBB2 (110215729): LOW QUALITY PROTEIN: receptor tyrosine-protein kinase erbB-2 [K05083; EC 2.7.10.1]
* COL1A1 (110215826): collagen alpha-1(I) chain [K06236]
* ITGA3 (110215841): integrin alpha-3 [K06482]
* ITGA2B (110215866): integrin alpha-IIb isoform X1 [K06476]
* ITGB3 (110215904): integrin beta-3 [K06493]
* VEGFC (110215985): vascular endothelial growth factor C [K05449]
* ZYX (110216123): zyxin isoform X1 [K06273]
* BRAF (110216339): serine/threonine-protein kinase B-raf isoform X1 [K04365; EC 2.7.11.1]
* PIK3R1 (110216530): phosphatidylinositol 3-kinase regulatory subunit alpha isoform X1 [K02649]
* THBS4 (110216602): thrombospondin-4 [K04659]
* 110216678: 1-phosphatidylinositol-4-phosphate 5-kinase [K00889; EC 2.7.1.68]
* FLT4 (110216702): vascular endothelial growth factor receptor 3 [K05097; EC 2.7.10.1]
* MAPK9 (110216709): mitogen-activated protein kinase 9 isoform X1 [K04440; EC 2.7.11.24]
* MYL9 (110216721): myosin regulatory light polypeptide 9 [K12755]
* RHOA (110216905): transforming protein RhoA [K04513]
* LOC110216959 (110216959): laminin, beta 2 [K06243]
* LAMB2 (110216962): laminin subunit beta-2 [K06243]
* COL1A2 (110217565): collagen alpha-2(I) chain [K06236]
* COL9A1 (110217679): collagen alpha-1(IX) chain [K08131]
* VAV3 (110217767): guanine nucleotide exchange factor VAV3 [K05730]
* ACTG1 (110218220): actin, cytoplasmic 2 [K05692]
* RAC3 (110218260): ras-related C3 botulinum toxin substrate 3 isoform X1 [K07861]
* PRKCA (110218307): protein kinase C alpha type [K02677; EC 2.7.11.13]
* EGF (110218605): pro-epidermal growth factor isoform X1 [K04357]
* EMP1 (110218645): epithelial membrane protein 1 [K26255]
* CCND2 (110218698): G1/S-specific cyclin-D2 [K10151]
* RAP1A (110218764): ras-related protein Rap-1A [K04353]
* PIP5K1B (110218825): phosphatidylinositol 4-phosphate 5-kinase type-1 beta isoform X1 [K00889; EC 2.7.1.68]
* PARVA (110218909): alpha-parvin isoform X1 [K06275]
* GRB2 (110219266): growth factor receptor-bound protein 2 [K04364]
* ITGB4 (110219298): LOW QUALITY PROTEIN: integrin beta-4 [K06525]
* FN1 (110219415): fibronectin isoform X1 [K05717]
* PPP1R12B (110219617): protein phosphatase 1 regulatory subunit 12B isoform X1 [K12329]
* PPP1R12C (110219818): protein phosphatase 1 regulatory subunit 12C isoform X1 [K17457]
* ITGA10 (110219961): integrin alpha-10 isoform X1 [K06586]
* PRKCG (110220182): LOW QUALITY PROTEIN: protein kinase C gamma type [K19663; EC 2.7.11.13]
* ARHGAP5 (110220276): rho GTPase-activating protein 5 [K13709]
* ACTN1 (110220704): alpha-actinin-1 isoform X1 [K05699]
* ITGB6 (110220737): integrin beta-6 [K06589]
* DIAPH1 (110220840): protein diaphanous homolog 1 isoform X1 [K05740]
* MYL5 (110221051): myosin light chain 5 isoform X1 [K12753]
* MYL10 (110221306): myosin regulatory light chain 10 [K12756]
* VCL (110221420): vinculin isoform X1 [K05700]
* ITGA4 (110221680): integrin alpha-4 [K06483]
* MAPK3 (110221918): mitogen-activated protein kinase 3 [K04371; EC 2.7.11.24]
* PDPK1 (110221981): 3-phosphoinositide-dependent protein kinase 1 isoform X1 [K06276; EC 2.7.11.1]
* CRK (110222129): adapter molecule crk isoform X1 [K04438]
* VEGFD (110222446): vascular endothelial growth factor D [K05449]
* LAMB3 (110222728): laminin subunit beta-3 [K06244]
* PXN (110222837): paxillin isoform X1 [K05760]
* FYN (110222880): tyrosine-protein kinase Fyn isoform X1 [K05703; EC 2.7.10.2]
* LAMA4 (110222892): laminin subunit alpha-4 isoform X1 [K06241]
* ACTB (110223114): actin, cytoplasmic 1 [K05692]
* MYL11 (110223139): myosin regulatory light chain 2, skeletal muscle isoform isoform X1 [K12758]
* PIK3R2 (110223395): phosphatidylinositol 3-kinase regulatory subunit beta [K02649]
* COMP (110223419): cartilage oligomeric matrix protein [K04659]
* SHC2 (110223483): LOW QUALITY PROTEIN: SHC-transforming protein 2 [K17447]
* PAK6 (110223716): LOW QUALITY PROTEIN: serine/threonine-protein kinase PAK 6 [K05735; EC 2.7.11.1]
* SHC3 (110223827): SHC-transforming protein 3 [K17448]

[Compounds on the reference map, across all species]
1-Phosphatidyl-D-myo-inositol 4,5-bisphosphate; Phosphatidylinositol-3,4,5-trisphosphate

[Related pathways]
* MAPK signaling pathway; Cytokine-cytokine receptor interaction; Phosphatidylinositol signaling system; Cell cycle; PI3K-Akt signaling pathway; Wnt signaling pathway; ECM-receptor interaction; Regulation of actin cytoskeleton
